Urea cycle in Pyricularia grisea

Class: Nitrogen metabolism. Proteins placed by automatic annotation (unreviewed entries).

Sub-pathway: L-ornithine and urea from L-arginine
Step 1 of 1: arginase (EC 3.5.3.1). Genes: PgNI_09093 (A0A6P8ASD6)
  L-arginine + H2O = urea + L-ornithine [RHEA:20569]
